Isopentenyl diphosphate biosynthesis via DXP pathway in Streptomyces spongiae

Class: Isoprenoid biosynthesis. Proteins placed by automatic annotation (unreviewed entries).

Sub-pathway: isopentenyl diphosphate from 1-deoxy-D-xylulose 5-phosphate
Step 1 of 6: 1-deoxy-D-xylulose-5-phosphate reductoisomerase (EC 1.1.1.267). Genes: dxr (FNH08_36590, A0A5N8XSV0)
  2-C-methyl-D-erythritol 4-phosphate + NADP(+) = 1-deoxy-D-xylulose 5-phosphate + NADPH + H(+) [RHEA:13717]
Step 2 of 6: 2-C-methyl-D-erythritol 4-phosphate cytidylyltransferase (EC 2.7.7.60). Genes: ispD (FNH08_48690, A0A5N8XZH4)
  2-C-methyl-D-erythritol 4-phosphate + CTP + H(+) = 4-CDP-2-C-methyl-D-erythritol + diphosphate [RHEA:13429]
Step 3 of 6: 4-(cytidine 5'-diphospho)-2-C-methyl-D-erythritol kinase (EC 2.7.1.148). Genes: ispE (FNH08_39880, A0A5N8XVL2)
  4-CDP-2-C-methyl-D-erythritol + ATP = 4-CDP-2-C-methyl-D-erythritol 2-phosphate + ADP + H(+) [RHEA:18437]
Step 4 of 6: 2-C-methyl-D-erythritol 2,4-cyclodiphosphate synthase (EC 4.6.1.12). Genes: FNH08_48695 (A0A5N8Y1A2)
  4-CDP-2-C-methyl-D-erythritol 2-phosphate = 2-C-methyl-D-erythritol 2,4-cyclic diphosphate + CMP [RHEA:23864]
Step 5 of 6: (E)-4-hydroxy-3-methylbut-2-enyl-diphosphate synthase (flavodoxin) (EC 1.17.7.3). Genes: ispG (FNH08_05895, A0A5N8XB48), ispG (FNH08_50150, A0A5N8Y091)
  (2E)-4-hydroxy-3-methylbut-2-enyl diphosphate + oxidized [flavodoxin] + H2O + 2 H(+) = 2-C-methyl-D-erythritol 2,4-cyclic diphosphate + reduced [flavodoxin] [RHEA:43604]
Step 6 of 6: 4-hydroxy-3-methylbut-2-enyl diphosphate reductase (EC 1.17.7.4). Genes: ispH (FNH08_07430, A0A5N8XDK7), ispH (FNH08_45445, A0A5N8XYI1)
  isopentenyl diphosphate + 2 oxidized [2Fe-2S]-[ferredoxin] + H2O = (2E)-4-hydroxy-3-methylbut-2-enyl diphosphate + 2 reduced [2Fe-2S]-[ferredoxin] + 2 H(+) [RHEA:24488]
  dimethylallyl diphosphate + 2 oxidized [2Fe-2S]-[ferredoxin] + H2O = (2E)-4-hydroxy-3-methylbut-2-enyl diphosphate + 2 reduced [2Fe-2S]-[ferredoxin] + 2 H(+) [RHEA:24825]
